Organism: Triticum aestivum
Source: MapMan bin assignment (PLAZA 5.0)

Genes assigned to this bin (9):
LOC123147895, LOC123148532, LOC123160230, LOC123148531, LOC123166534, LOC123156075, LOC123169064, LOC123161907, LOC123163666

MapMan bin: Amino acid metabolism > biosynthesis > shikimate family > phenylalanine and tyrosine > arogenate dehydrogenase (ADH)
Identifier: 4.1.5.2.3
Parent bin: Amino acid metabolism > biosynthesis > shikimate family > phenylalanine and tyrosine
